iYLI647 (YeastsModels): Dicarboxylic acid biosynthesis (C10DCA)
Organism: Yarrowia lipolytica CLIB122
3 reactions and 7 genes.

1. decanoate hydroxylase (DCAH)
   H + Nicotinamide adenine dinucleotide phosphate reduced + O2 + Decanoate n C100 → H2O + NADP+ + omega-hydroxy-decanoate  (cytoplasm)
   Genes: YALI0E25982g and YALI0D04422g

2. Fatty alcohol oxidase (decanoate) (DCAFAO)
   O2 + omega-hydroxy-decanoate → Hydrogen_peroxide + omega-oxo-decanoate  (cytoplasm)
   Genes: YALI0B14014g

3. Aldehyde dehydrogenase (hydroxy-decanoate) (ALDDHD)
   H2O + NAD+ + omega-oxo-decanoate → H + Nicotinamide adenine dinucleotide reduced + Decanedioate  (cytoplasm)
   Genes: YALI0B01298g and YALI0E15400g and YALI0A17875g and YALI0F23793g

Genes: YALI0B01298g, YALI0E15400g, YALI0A17875g, YALI0F23793g, YALI0B14014g, YALI0E25982g, YALI0D04422g